Carbohydrate metabolism > trehalose metabolism > trehalose-6-phosphate synthase
Lolium perenne, MapMan bin assignment (PLAZA 5.0)

Identifier: 3.3.1
Parent bin: Carbohydrate metabolism > trehalose metabolism

Genes assigned to this bin (2):
- V3.Lp_chr1_0G17620
- V3.Lp_chr1_0G1928
